L-threonine biosynthesis in Allorhizobium ampelinum S4

Class: Amino-acid biosynthesis. Proteins placed by automatic annotation (unreviewed entries).

Sub-pathway: L-threonine from L-aspartate
Step 1 of 5: aspartate kinase (EC 2.7.2.4). Genes: lysC (Avi_3957, B9JT15)
  L-aspartate + ATP = 4-phospho-L-aspartate + ADP [RHEA:23776]
Step 2 of 5: aspartate-semialdehyde dehydrogenase (EC 1.2.1.11). Genes: asd (Avi_4363, B9JV30)
  L-aspartate 4-semialdehyde + phosphate + NADP(+) = 4-phospho-L-aspartate + NADPH + H(+) [RHEA:24284]
Step 5 of 5: threonine synthase (EC 4.2.3.1). Genes: thrC (Avi_1075, B9JT53)
  O-phospho-L-homoserine + H2O = L-threonine + phosphate [RHEA:10840]

Not placed at a step:
Other members. Genes: hom (Avi_2279, B9JWK3)
